Organism: Lelliottia steviae LST-1, genome GCF_015209785.1 (Gammaproteobacteria); 6 of 6 orthologous groups of one pathway present.

- GdhA, Glutamate dehydrogenase (COG0334; EC 1.4.1.2;EC 1.4.1.4): INR88_RS05360 (WP_062570699.1, 346 aa), INR88_RS07680 (WP_193988856.1, 450 aa)
- GlnA, Glutamine synthetase (COG0174; EC 6.3.1.2): INR88_RS00180 (WP_062568222.1, 468 aa)
- GltB1, Glutamate synthase domain 1 (COG0067; EC 1.4.1.13): INR88_RS05600 (WP_193988661.1, 1485 aa)
- GltB2, Glutamate synthase domain 2 (COG0069; EC 1.4.1.13): INR88_RS05600 (WP_193988661.1, 1485 aa), INR88_RS14855 (WP_193987989.1, 493 aa)
- GltB3, Glutamate synthase domain 3 (COG0070; EC 1.4.1.13): INR88_RS05600 (WP_193988661.1, 1485 aa)
- GltD, NADPH-dependent glutamate synthase small chain (COG0493; EC 1.4.1.13): INR88_RS05605 (WP_062570744.1, 471 aa), INR88_RS07590 (WP_062569406.1, 653 aa)

Pathway or system: Glutamine biosynthesis.
